Organism: Manihot esculenta
Source: CassavaCyc enzyme list, placed on PMN pathways by enzyme name (computationally predicted pathway/genome database)

Reaction steps:
1. stearoyl-CoA + malonyl-CoA + H+ => 3-oxoicosanoyl-CoA + CO2 + coenzyme A (EC 2.3.1.199)
   no enzyme is linked to this step in the database
2. 3-oxoicosanoyl-CoA + NADPH + H+ => (3R)-3-hydroxy-arachidoyl-CoA + NADP+ (EC 1.1.1.330)
   no enzyme is linked to this step in the database
3. (3R)-3-hydroxy-arachidoyl-CoA => trans-arachido-2-enoyl-CoA + H2O (EC 4.2.1.134)
   enzyme: 3-hydroxy-arachidoyl-CoA dehydratase, encoded by Manes.03G203600, Manes.13G099500
4. trans-arachido-2-enoyl-CoA + NADPH + H+ => arachidoyl-CoA + NADP+ (EC 1.3.1.93)
   no enzyme is linked to this step in the database
5. arachidoyl-CoA + malonyl-CoA + H+ => 3-oxo-behenoyl-CoA + CO2 + coenzyme A (EC 2.3.1.199)
   no enzyme is linked to this step in the database
6. 3-oxo-behenoyl-CoA + NADPH + H+ => (3R)-3-hydroxy-behenoyl-CoA + NADP+ (EC 1.1.1.330)
   no enzyme is linked to this step in the database
7. (3R)-3-hydroxy-behenoyl-CoA => trans-docos-2-enoyl-CoA + H2O (EC 4.2.1.134)
   enzyme: 3-hydroxy-behenoyl-CoA dehydratase, encoded by Manes.03G203600, Manes.13G099500
8. trans-docos-2-enoyl-CoA + NADPH + H+ => docosanoyl-CoA + NADP+ (EC 1.3.1.93)
   no enzyme is linked to this step in the database
9. docosanoyl-CoA + malonyl-CoA + H+ => 3-oxo-lignoceroyl-CoA + CO2 + coenzyme A (EC 2.3.1.199)
   no enzyme is linked to this step in the database
10. 3-oxo-lignoceroyl-CoA + NADPH + H+ => (3R)-3-hydroxy-lignoceroyl-CoA + NADP+ (EC 1.1.1.330)
   no enzyme is linked to this step in the database
11. (3R)-3-hydroxy-lignoceroyl-CoA => trans-lignocer-2-enoyl-CoA + H2O (EC 4.2.1.134)
   enzyme: 3-hydroxy-lignoceroyl-CoA dehydratase, encoded by Manes.03G203600, Manes.13G099500
12. trans-lignocer-2-enoyl-CoA + NADPH + H+ => lignoceroyl-CoA + NADP+ (EC 1.3.1.93)
   no enzyme is linked to this step in the database
13. lignoceroyl-CoA + malonyl-CoA + H+ => 3-oxo-cerotoyl-CoA + CO2 + coenzyme A (EC 2.3.1.199)
   no enzyme is linked to this step in the database
14. 3-oxo-cerotoyl-CoA + NADPH + H+ => (3R)-3-hydroxy-cerotoyl-CoA + NADP+ (EC 1.1.1.330)
   no enzyme is linked to this step in the database
15. (3R)-3-hydroxy-cerotoyl-CoA => trans-cerot-2-enoyl-CoA + H2O (EC 4.2.1.134)
   enzyme: 3-hydroxy-cerotoyl-CoA dehydratase, encoded by Manes.03G203600, Manes.13G099500
16. trans-cerot-2-enoyl-CoA + NADPH + H+ => cerotoyl-CoA + NADP+ (EC 1.3.1.93)
   no enzyme is linked to this step in the database

Genes (2): Manes.03G203600, Manes.13G099500

This is the pathway very long chain fatty acid biosynthesis II

Identifier: PWY-7036
Synonyms: cerotate biosynthesis; hexacosanoate biosynthesis
Pathway class: Fatty Acid Biosynthesis
Linked pathways: stearoyl-CoA -> stearate biosynthesis; cerotoyl-CoA -> sphingolipid biosynthesis (yeast)
Evidence in the reference record: computational

Summary (from the reference record of this pathway):
General Background Fatty acids are carboxylic acids with a long unbranched aliphatic tail. Even though fatty acids derived from natural fats and oils are usually at least 8 carbon atoms long, carboxylic acids as short as n-butanoate (4 carbon atoms) are considered to be fatty acids. Fatty acids are often classified into four groups by their lengths: Short-chain fatty acids (SCFA) are fatty acids with aliphatic tails of fewer than six carbons. Medium-chain fatty acids (MCFA) are fatty acids with aliphatic tails of 6-12 carbons. Long-chain fatty acids (LCFA) are fatty acids with aliphatic tails of 13-21 carbons. Very-long-chain fatty acids (VLCFA) are fatty acids with aliphatic tails of 22 carbons or longer. Very-long-chain fatty acids are components of eukaryotic cells and are involved in many different physiological functions in different organisms. They are abundant in some tissues, for example as constituents of myelin in the brain or of storage triacylglycerols in plant seeds, and are components of plant cuticular waxes [PMID 14581464] (see cuticular wax biosynthesis), of sphingolipids [PMID 16730802], and of the lipid barrier of the skin. They are also involved in the pathways for protein trafficking and for the synthesis of the glycosylphostphatidylinositol (GPI) lipid anchor [PMID 16980694]. About This Pathway VLCFAs are synthesized in eukaryotes in the endoplasmic reticulum (ER) by a membrane-bound enzyme complex known as the elongase [PMID 10907783]. This complex catalyzes the sequential additions of C2 moieties from malonyl-CoA to preformed C18 acyl groups derived from the de novo fatty acid biosynthesis pathway. Each elongation cycle is composed of 4 reactions: condensation of a long-chain acyl-CoA and malonyl-CoA to form a 3-oxoacyl-CoA, reduction to a 3-hydroxyacyl-CoA, dehydration to a trans-2-enoyl-CoA, and a final reduction to yield a chain-elongated fatty acyl-CoA [PMID 16950653, 16564093]. While the reactions catalyzed by the elongase are similar to those of de novo fatty acid biosynthesis (see palmitate biosynthesis I (animals) and palmitate biosynthesis II (bacteria and plants)), there are several differences between the elongase complex and the fatty acid synthase (FAS) complex. In animals and yeast all of the functions of FAS are present in either one (mammals) or two (yeast) large multidomain subunits (see human fatty acid synthase and yeast fatty acid synthase). The elongase, on the other hand, is composed of four enzymes that catalyze independent reactions, similarly to the bacterial/plants FAS systems. In addition, the elongase always utilizes malonyl-CoA as the C2 donor unit, while FAS uses either malonyl-CoA (in yeast and animals) or amlonyl-[acp] in bacteria and plants. The elongase accepts long-chain fatty acids [usually palmitate(C16) or stearate (C18)] made by the cytosolic fatty acid synthase complex, and produces arachidate (C20), behenate (C22), lignocerate (C24), cerotate (26) or even longer acids. The four enzymes that form the elongase complex are very-long-chain 3-oxoacyl-CoA synthase or condensing enzyme [PMID 11341960], very-long-chain 3-oxoacyl-CoA reductase, very-long-chain 3-hydroxyacyl-CoA dehydratase and very-long-chain enoyl-CoA reductase. While only one enzyme catalyzes each of the last three reactions of the cycle (respectively), the first step (the condensation of the 2 carbons from malonyl-CoA to the nascent acyl-CoA) is catalyzed by several different enzymes, each of which has a different preference for its substrates (for example, in yeast both the ELO2 and ELO3 genes encode condensing enzymes that participate in the elongase complex). These enzymes, which are also the rate-limiting step in the cycle, thus determine the length of the final acyl-CoA produced by the complex they participate in [PMID 11113186].
